AGORA2 Paeniclostridium sordellii CBA7122: Exchange/demand reaction
Organism: Paeniclostridium sordellii CBA7122
151 reactions and 111 genes.
Reactions are grouped by the subsystem they have in other AGORA2 strains.

1. Demand for ATP, Cytosolic
   ATP + H2O => ADP + H+ + phosphate  (cytoplasm)
   MetaNetX MNXR892

2. DNA replication
   => DNA replication  (cytoplasm)
   Genes: unknown gene and Paeniclostridium_sordellii_CBA7122__.RAST.CDS.122 and Paeniclostridium_sordellii_CBA7122__.RAST.CDS.22 and Paeniclostridium_sordellii_CBA7122__.RAST.CDS.566 and Paeniclostridium_sordellii_CBA7122__.RAST.CDS.24 and (Paeniclostridium_sordellii_CBA7122__.RAST.CDS.236 or Paeniclostridium_sordellii_CBA7122__.RAST.CDS.753 or Paeniclostridium_sordellii_CBA7122__.RAST.CDS.677) and unknown gene and Paeniclostridium_sordellii_CBA7122__.RAST.CDS.28 and Paeniclostridium_sordellii_CBA7122__.RAST.CDS.717 and Paeniclostridium_sordellii_CBA7122__.RAST.CDS.2774 and Paeniclostridium_sordellii_CBA7122__.RAST.CDS.2859 and unknown gene and Paeniclostridium_sordellii_CBA7122__.RAST.CDS.167 and unknown genes and Paeniclostridium_sordellii_CBA7122__.RAST.CDS.27 and Paeniclostridium_sordellii_CBA7122__.RAST.CDS.2757 and Paeniclostridium_sordellii_CBA7122__.RAST.CDS.241 and (Paeniclostridium_sordellii_CBA7122__.RAST.CDS.3136 or Paeniclostridium_sordellii_CBA7122__.RAST.CDS.332) and Paeniclostridium_sordellii_CBA7122__.RAST.CDS.716 and Paeniclostridium_sordellii_CBA7122__.RAST.CDS.1337 and Paeniclostridium_sordellii_CBA7122__.RAST.CDS.38 and (Paeniclostridium_sordellii_CBA7122__.RAST.CDS.3382 or Paeniclostridium_sordellii_CBA7122__.RAST.CDS.302 or Paeniclostridium_sordellii_CBA7122__.RAST.CDS.1352)

3. Protein biosynthesis
   => Protein biosynthesis  (cytoplasm)
   Genes: (Paeniclostridium_sordellii_CBA7122__.RAST.CDS.107 or Paeniclostridium_sordellii_CBA7122__.RAST.CDS.386) and unknown gene and Paeniclostridium_sordellii_CBA7122__.RAST.CDS.546 and Paeniclostridium_sordellii_CBA7122__.RAST.CDS.702 and Paeniclostridium_sordellii_CBA7122__.RAST.CDS.3077 and Paeniclostridium_sordellii_CBA7122__.RAST.CDS.56 and Paeniclostridium_sordellii_CBA7122__.RAST.CDS.83 and Paeniclostridium_sordellii_CBA7122__.RAST.CDS.3287 and (Paeniclostridium_sordellii_CBA7122__.RAST.CDS.1648 or Paeniclostridium_sordellii_CBA7122__.RAST.CDS.136) and Paeniclostridium_sordellii_CBA7122__.RAST.CDS.2874 and Paeniclostridium_sordellii_CBA7122__.RAST.CDS.630 and Paeniclostridium_sordellii_CBA7122__.RAST.CDS.1270 and Paeniclostridium_sordellii_CBA7122__.RAST.CDS.106 and Paeniclostridium_sordellii_CBA7122__.RAST.CDS.3377 and Paeniclostridium_sordellii_CBA7122__.RAST.CDS.3076 and Paeniclostridium_sordellii_CBA7122__.RAST.CDS.70 and Paeniclostridium_sordellii_CBA7122__.RAST.CDS.91 and Paeniclostridium_sordellii_CBA7122__.RAST.CDS.535 and Paeniclostridium_sordellii_CBA7122__.RAST.CDS.643 and Paeniclostridium_sordellii_CBA7122__.RAST.CDS.179 and Paeniclostridium_sordellii_CBA7122__.RAST.CDS.2770 and Paeniclostridium_sordellii_CBA7122__.RAST.CDS.88 and Paeniclostridium_sordellii_CBA7122__.RAST.CDS.280 and Paeniclostridium_sordellii_CBA7122__.RAST.CDS.84 and Paeniclostridium_sordellii_CBA7122__.RAST.CDS.114 and (Paeniclostridium_sordellii_CBA7122__.RAST.CDS.58 or Paeniclostridium_sordellii_CBA7122__.RAST.CDS.2182) and Paeniclostridium_sordellii_CBA7122__.RAST.CDS.75 and Paeniclostridium_sordellii_CBA7122__.RAST.CDS.3383 and Paeniclostridium_sordellii_CBA7122__.RAST.CDS.3381 and Paeniclostridium_sordellii_CBA7122__.RAST.CDS.3295 and Paeniclostridium_sordellii_CBA7122__.RAST.CDS.85 and Paeniclostridium_sordellii_CBA7122__.RAST.CDS.93 and Paeniclostridium_sordellii_CBA7122__.RAST.CDS.115 and Paeniclostridium_sordellii_CBA7122__.RAST.CDS.80 and Paeniclostridium_sordellii_CBA7122__.RAST.CDS.98 and Paeniclostridium_sordellii_CBA7122__.RAST.CDS.79 and Paeniclostridium_sordellii_CBA7122__.RAST.CDS.2877 and Paeniclostridium_sordellii_CBA7122__.RAST.CDS.86 and Paeniclostridium_sordellii_CBA7122__.RAST.CDS.95 and Paeniclostridium_sordellii_CBA7122__.RAST.CDS.3071 and Paeniclostridium_sordellii_CBA7122__.RAST.CDS.81 and Paeniclostridium_sordellii_CBA7122__.RAST.CDS.533 and Paeniclostridium_sordellii_CBA7122__.RAST.CDS.3401 and Paeniclostridium_sordellii_CBA7122__.RAST.CDS.2982 and unknown gene and Paeniclostridium_sordellii_CBA7122__.RAST.CDS.74 and Paeniclostridium_sordellii_CBA7122__.RAST.CDS.97 and (Paeniclostridium_sordellii_CBA7122__.RAST.CDS.2158 or Paeniclostridium_sordellii_CBA7122__.RAST.CDS.2981) and Paeniclostridium_sordellii_CBA7122__.RAST.CDS.82 and Paeniclostridium_sordellii_CBA7122__.RAST.CDS.2835 and Paeniclostridium_sordellii_CBA7122__.RAST.CDS.567 and Paeniclostridium_sordellii_CBA7122__.RAST.CDS.3080 and Paeniclostridium_sordellii_CBA7122__.RAST.CDS.104 and Paeniclostridium_sordellii_CBA7122__.RAST.CDS.3064 and Paeniclostridium_sordellii_CBA7122__.RAST.CDS.71 and Paeniclostridium_sordellii_CBA7122__.RAST.CDS.105 and Paeniclostridium_sordellii_CBA7122__.RAST.CDS.96 and Paeniclostridium_sordellii_CBA7122__.RAST.CDS.2846 and Paeniclostridium_sordellii_CBA7122__.RAST.CDS.109 and Paeniclostridium_sordellii_CBA7122__.RAST.CDS.90 and Paeniclostridium_sordellii_CBA7122__.RAST.CDS.78 and Paeniclostridium_sordellii_CBA7122__.RAST.CDS.2766 and Paeniclostridium_sordellii_CBA7122__.RAST.CDS.2522 and Paeniclostridium_sordellii_CBA7122__.RAST.CDS.3072 and unknown gene and Paeniclostridium_sordellii_CBA7122__.RAST.CDS.92 and Paeniclostridium_sordellii_CBA7122__.RAST.CDS.65 and Paeniclostridium_sordellii_CBA7122__.RAST.CDS.36 and Paeniclostridium_sordellii_CBA7122__.RAST.CDS.69 and Paeniclostridium_sordellii_CBA7122__.RAST.CDS.2857 and Paeniclostridium_sordellii_CBA7122__.RAST.CDS.87 and Paeniclostridium_sordellii_CBA7122__.RAST.CDS.644 and Paeniclostridium_sordellii_CBA7122__.RAST.CDS.767 and (Paeniclostridium_sordellii_CBA7122__.RAST.CDS.2296 or Paeniclostridium_sordellii_CBA7122__.RAST.CDS.3020) and unknown gene and Paeniclostridium_sordellii_CBA7122__.RAST.CDS.94 and Paeniclostridium_sordellii_CBA7122__.RAST.CDS.89

4. RNA transcription
   => RNA transcription  (cytoplasm)
   Genes: Paeniclostridium_sordellii_CBA7122__.RAST.CDS.3400 and Paeniclostridium_sordellii_CBA7122__.RAST.CDS.108 and Paeniclostridium_sordellii_CBA7122__.RAST.CDS.2806 and unknown gene and Paeniclostridium_sordellii_CBA7122__.RAST.CDS.759 and Paeniclostridium_sordellii_CBA7122__.RAST.CDS.72 and (Paeniclostridium_sordellii_CBA7122__.RAST.CDS.1338 or Paeniclostridium_sordellii_CBA7122__.RAST.CDS.2495) and unknown gene and Paeniclostridium_sordellii_CBA7122__.RAST.CDS.2767 and Paeniclostridium_sordellii_CBA7122__.RAST.CDS.73 and unknown gene and Paeniclostridium_sordellii_CBA7122__.RAST.CDS.2776 and unknown gene

Boundary reactions, cytoplasm, leaves the system: 4-Hydroxy-benzyl alcohol; 5-deoxyribose; Hydroquinone; Biotin.

Boundary reactions, extracellular, both ways: 1,2-Diacyl-sn-glycerol (dioctadecanoyl, n-C18:0); meso-2,6-Diaminoheptanedioate; 4-Aminobutanoate; L-cysteate(1-); Acetate; Acetaldehyde; N-acetyl-D-glucosamine; Adenosine; Adenosylcobalamin; D-alanine; L-alanine; L-alanyl-L-aspartate; L-alanyl-L-glutamine; L-alanyl-L-glutamate; L-alanylglycine; L-alanyl-L-histidine; L-alanyl-L-leucine; L-alanyl-L-threonine; Arbutin; L-arginine; Arsenobetaine; arsenite; arsenate; L-aspartate; (R)-3-hydroxybutyrate; Biotin; Butyrate; butanesulfonate; calcium(2+); Cob(I)alamin; Cob(II)alamin; Cadmium; cellobiose; L-cysteinylglycine; Methanethiol; Chloride; Carbon dioxide; Co2+; chromate; Cu2+; Cytidine; 2-deoxyadenosine; Deoxycytidine; Deoxyguanosine; Deoxyinosine; 2-deoxy-D-ribose; Deoxyuridine; ethanesulfonate; Ethanol; Fe2+; Fe3+; Ferrichrome; Formate; D-Fructose; galactitol; D-Glucosamine; glycolaldehyde; D-glucose; L-glutamate; Glycine; Glycyl-L-asparagine; Glycyl-L-aspartate; glycine betaine; Glycerol; Glycerol 3-phosphate; Gly-Cys; Glycyl-L-glutamine; Glycyl-L-glutamate; Glycylleucine; Glycyl-L-methionine; Glycylphenylalanine; Glycylproline; Glycyl-L-tyrosine; proton; Hydrogen; Water; hexanesulfonate; Hg2+; L-histidine; Hypoxanthine; L-isoleucine; Indole; Inosine; Isethionic acid; Isobutyrate, 2-Methylpropanoate; Isocaproate; Isovalerate, 3-Methylbutanoate; potassium; D-lactate; L-leucine; L-lysine; Maltose; D-Mannose; L-methionine; L-methionyl-L-alanine; magnesium; Mn2+; D-Mannitol; 3-(n-Morpholino)Propanesulfonic Acid; Menaquinone 7; methanesulfonate; Sodium; Nicotinate; Ammonium; O2; Ornithine; phenylacetate; Lead; L-phenylalanine; Protoheme; keto-phenylpyruvate; hydrogenphosphate; (R)-Pantothenate; Propionate; L-proline; Putrescine; Ubiquinone-8; D-ribose; Riboflavin; Salicin; D-glucitol; D-serine; L-serine; Siroheme; sulfate; Spermidine; Succinate; Sucrose; sulfoacetate; Taurine; Thiamin; L-threonine; Thymidine; Trehalose; L-tryptophan; L-tyrosine; uracil; Urea; Uridine; L-valine; Zinc.

Boundary reactions, cytoplasm, both ways: Produced biomass; Peptidoglycan polymer (n-1 subunits).

Genes: Paeniclostridium_sordellii_CBA7122__.RAST.CDS.122, Paeniclostridium_sordellii_CBA7122__.RAST.CDS.22, Paeniclostridium_sordellii_CBA7122__.RAST.CDS.566, Paeniclostridium_sordellii_CBA7122__.RAST.CDS.24, Paeniclostridium_sordellii_CBA7122__.RAST.CDS.236, Paeniclostridium_sordellii_CBA7122__.RAST.CDS.753, Paeniclostridium_sordellii_CBA7122__.RAST.CDS.677, Paeniclostridium_sordellii_CBA7122__.RAST.CDS.28, Paeniclostridium_sordellii_CBA7122__.RAST.CDS.717, Paeniclostridium_sordellii_CBA7122__.RAST.CDS.2774, Paeniclostridium_sordellii_CBA7122__.RAST.CDS.2859, Paeniclostridium_sordellii_CBA7122__.RAST.CDS.167, Paeniclostridium_sordellii_CBA7122__.RAST.CDS.27, Paeniclostridium_sordellii_CBA7122__.RAST.CDS.2757, Paeniclostridium_sordellii_CBA7122__.RAST.CDS.241, Paeniclostridium_sordellii_CBA7122__.RAST.CDS.3136, Paeniclostridium_sordellii_CBA7122__.RAST.CDS.332, Paeniclostridium_sordellii_CBA7122__.RAST.CDS.716, Paeniclostridium_sordellii_CBA7122__.RAST.CDS.1337, Paeniclostridium_sordellii_CBA7122__.RAST.CDS.38, Paeniclostridium_sordellii_CBA7122__.RAST.CDS.3382, Paeniclostridium_sordellii_CBA7122__.RAST.CDS.302, Paeniclostridium_sordellii_CBA7122__.RAST.CDS.1352, Paeniclostridium_sordellii_CBA7122__.RAST.CDS.107, Paeniclostridium_sordellii_CBA7122__.RAST.CDS.386, Paeniclostridium_sordellii_CBA7122__.RAST.CDS.546, Paeniclostridium_sordellii_CBA7122__.RAST.CDS.702, Paeniclostridium_sordellii_CBA7122__.RAST.CDS.3077, Paeniclostridium_sordellii_CBA7122__.RAST.CDS.56, Paeniclostridium_sordellii_CBA7122__.RAST.CDS.83, Paeniclostridium_sordellii_CBA7122__.RAST.CDS.3287, Paeniclostridium_sordellii_CBA7122__.RAST.CDS.1648, Paeniclostridium_sordellii_CBA7122__.RAST.CDS.136, Paeniclostridium_sordellii_CBA7122__.RAST.CDS.2874, Paeniclostridium_sordellii_CBA7122__.RAST.CDS.630, Paeniclostridium_sordellii_CBA7122__.RAST.CDS.1270, Paeniclostridium_sordellii_CBA7122__.RAST.CDS.106, Paeniclostridium_sordellii_CBA7122__.RAST.CDS.3377, Paeniclostridium_sordellii_CBA7122__.RAST.CDS.3076, Paeniclostridium_sordellii_CBA7122__.RAST.CDS.70, Paeniclostridium_sordellii_CBA7122__.RAST.CDS.91, Paeniclostridium_sordellii_CBA7122__.RAST.CDS.535, Paeniclostridium_sordellii_CBA7122__.RAST.CDS.643, Paeniclostridium_sordellii_CBA7122__.RAST.CDS.179, Paeniclostridium_sordellii_CBA7122__.RAST.CDS.2770, Paeniclostridium_sordellii_CBA7122__.RAST.CDS.88, Paeniclostridium_sordellii_CBA7122__.RAST.CDS.280, Paeniclostridium_sordellii_CBA7122__.RAST.CDS.84, Paeniclostridium_sordellii_CBA7122__.RAST.CDS.114, Paeniclostridium_sordellii_CBA7122__.RAST.CDS.58, Paeniclostridium_sordellii_CBA7122__.RAST.CDS.2182, Paeniclostridium_sordellii_CBA7122__.RAST.CDS.75, Paeniclostridium_sordellii_CBA7122__.RAST.CDS.3383, Paeniclostridium_sordellii_CBA7122__.RAST.CDS.3381, Paeniclostridium_sordellii_CBA7122__.RAST.CDS.3295, Paeniclostridium_sordellii_CBA7122__.RAST.CDS.85, Paeniclostridium_sordellii_CBA7122__.RAST.CDS.93, Paeniclostridium_sordellii_CBA7122__.RAST.CDS.115, Paeniclostridium_sordellii_CBA7122__.RAST.CDS.80, Paeniclostridium_sordellii_CBA7122__.RAST.CDS.98, Paeniclostridium_sordellii_CBA7122__.RAST.CDS.79, Paeniclostridium_sordellii_CBA7122__.RAST.CDS.2877, Paeniclostridium_sordellii_CBA7122__.RAST.CDS.86, Paeniclostridium_sordellii_CBA7122__.RAST.CDS.95, Paeniclostridium_sordellii_CBA7122__.RAST.CDS.3071, Paeniclostridium_sordellii_CBA7122__.RAST.CDS.81, Paeniclostridium_sordellii_CBA7122__.RAST.CDS.533, Paeniclostridium_sordellii_CBA7122__.RAST.CDS.3401, Paeniclostridium_sordellii_CBA7122__.RAST.CDS.2982, Paeniclostridium_sordellii_CBA7122__.RAST.CDS.74, Paeniclostridium_sordellii_CBA7122__.RAST.CDS.97, Paeniclostridium_sordellii_CBA7122__.RAST.CDS.2158, Paeniclostridium_sordellii_CBA7122__.RAST.CDS.2981, Paeniclostridium_sordellii_CBA7122__.RAST.CDS.82, Paeniclostridium_sordellii_CBA7122__.RAST.CDS.2835, Paeniclostridium_sordellii_CBA7122__.RAST.CDS.567, Paeniclostridium_sordellii_CBA7122__.RAST.CDS.3080, Paeniclostridium_sordellii_CBA7122__.RAST.CDS.104, Paeniclostridium_sordellii_CBA7122__.RAST.CDS.3064, Paeniclostridium_sordellii_CBA7122__.RAST.CDS.71, Paeniclostridium_sordellii_CBA7122__.RAST.CDS.105, Paeniclostridium_sordellii_CBA7122__.RAST.CDS.96, Paeniclostridium_sordellii_CBA7122__.RAST.CDS.2846, Paeniclostridium_sordellii_CBA7122__.RAST.CDS.109, Paeniclostridium_sordellii_CBA7122__.RAST.CDS.90, Paeniclostridium_sordellii_CBA7122__.RAST.CDS.78, Paeniclostridium_sordellii_CBA7122__.RAST.CDS.2766, Paeniclostridium_sordellii_CBA7122__.RAST.CDS.2522, Paeniclostridium_sordellii_CBA7122__.RAST.CDS.3072, Paeniclostridium_sordellii_CBA7122__.RAST.CDS.92, Paeniclostridium_sordellii_CBA7122__.RAST.CDS.65, Paeniclostridium_sordellii_CBA7122__.RAST.CDS.36, Paeniclostridium_sordellii_CBA7122__.RAST.CDS.69, Paeniclostridium_sordellii_CBA7122__.RAST.CDS.2857, Paeniclostridium_sordellii_CBA7122__.RAST.CDS.87, Paeniclostridium_sordellii_CBA7122__.RAST.CDS.644, Paeniclostridium_sordellii_CBA7122__.RAST.CDS.767, Paeniclostridium_sordellii_CBA7122__.RAST.CDS.2296, Paeniclostridium_sordellii_CBA7122__.RAST.CDS.3020, Paeniclostridium_sordellii_CBA7122__.RAST.CDS.94, Paeniclostridium_sordellii_CBA7122__.RAST.CDS.89, Paeniclostridium_sordellii_CBA7122__.RAST.CDS.3400, Paeniclostridium_sordellii_CBA7122__.RAST.CDS.108, Paeniclostridium_sordellii_CBA7122__.RAST.CDS.2806, Paeniclostridium_sordellii_CBA7122__.RAST.CDS.759, Paeniclostridium_sordellii_CBA7122__.RAST.CDS.72, Paeniclostridium_sordellii_CBA7122__.RAST.CDS.1338, Paeniclostridium_sordellii_CBA7122__.RAST.CDS.2495, Paeniclostridium_sordellii_CBA7122__.RAST.CDS.2767, Paeniclostridium_sordellii_CBA7122__.RAST.CDS.73, Paeniclostridium_sordellii_CBA7122__.RAST.CDS.2776